Organism: Capsicum annuum
Source: MapMan bin assignment (PLAZA 5.0)

Genes assigned to this bin (3):
- CAN.G97.8
- CAN.G546.16
- CAN.G348.4

MapMan bin: RNA processing > pre-mRNA splicing > U2-type-intron-specific major spliceosome > U4/U6 U5 small nuclear ribonucleoprotein particle (snRNP) > protein factor (PRPF3)
Identifier: 16.2.1.5.3
Parent bin: RNA processing > pre-mRNA splicing > U2-type-intron-specific major spliceosome > U4/U6 U5 small nuclear ribonucleoprotein particle (snRNP)
